Organism: Amborella trichopoda
Source: MapMan bin assignment (PLAZA 5.0)

Genes assigned to this bin (1):
- ATR0665G378

MapMan bin: Cell cycle organisation > mitosis and meiosis > sister chromatid separation > cohesin loading > adherin-recruiting kinase (CDC7)
Identifier: 13.3.4.2.2
Parent bin: Cell cycle organisation > mitosis and meiosis > sister chromatid separation > cohesin loading
